Phytohormone action > abscisic acid > biosynthesis > xanthoxin oxidase molybdopterin sulfurase (ABA3)
Oryza sativa ssp. japonica, MapMan bin assignment (PLAZA 5.0)

Identifier: 11.1.1.6
Parent bin: Phytohormone action > abscisic acid > biosynthesis

Genes assigned to this bin (1):
- LOC4341801 (molybdenum cofactor sulfurase-like)
